Organism: Leptospira idonii. Proteins placed by automatic annotation (unreviewed entries).

Member: phosphatidylglycerol--prolipoprotein diacylglyceryl transferase (EC 2.5.1.145). Genes: lgt (EHS15_05145, A0A4V3JY67)
  L-cysteinyl-[prolipoprotein] + a 1,2-diacyl-sn-glycero-3-phospho-(1'-sn-glycerol) = an S-1,2-diacyl-sn-glyceryl-L-cysteinyl-[prolipoprotein] + sn-glycerol 1-phosphate + H(+) [RHEA:56712]

Pathway: lipoprotein biosynthesis (diacylglyceryl transfer) (protein modification) in Leptospira idonii.
